Clusters of the STRING functional association network
Organism: Sphaceloma murrayae
Each line gives the genes, then the name.

CAC42_3251 (Uncharacterized protein); CAC42_8224 (Protein dml1); CAC42_4743 (Mitogen-activated protein kinase-binding protein 1); CAC42_52 (Uncharacterized protein); CAC42_7862 (MFS domain-containing protein); CAC42_5914 (Uncharacterized protein); CAC42_5942 (N-acetyltransferase domain-containing protein) -> Mixed, incl. Acetyltransferase (GNAT) domain, and Tubulin/FtsZ, GTPase domain superfamily
CAC42_6475 (Uncharacterized protein); CAC42_7044 (Uncharacterized protein); CAC42_3993 (Uncharacterized protein); CAC42_6107 (Uncharacterized protein); CAC42_363 (MFS domain-containing protein); CAC42_2840 (DUF1992 domain-containing protein) -> Mixed, incl. Aspirin ADME, and Sugar (and other) transporter
CAC42_6670 (Ima1_N domain-containing protein); CAC42_1710 (tRNA_int_end_N2 domain-containing protein); CAC42_2639 (UPF0591 membrane protein); CAC42_8144 (Sad1-interacting factor 3); CAC42_4110 (Regulator of phospholipase D SRF1); CAC42_3131 (Uncharacterized protein); CAC42_7 (Uncharacterized protein); CAC42_3965 (Uncharacterized protein); CAC42_7640 (Uncharacterized protein); CAC42_5164 (Protein-glutamate O-methyltransferase); CAC42_5354 (tRNA_int_endo domain-containing protein); CAC42_7303 (Sad1-interacting factor 2); CAC42_7899 (tRNA ligase); CAC42_5601 (Uncharacterized protein); CAC42_5818 (Sen15 domain-containing protein); CAC42_2939 (Uncharacterized protein); CAC42_414 (EVE domain-containing protein); CAC42_447 (MIOREX complex component 10) -> Mixed, incl. tRNA splicing, via endonucleolytic cleavage and ligation, and RMND1/Sif2-Sif3/Mrx10, DUF155
CAC42_6670 (Ima1_N domain-containing protein); CAC42_1710 (tRNA_int_end_N2 domain-containing protein); CAC42_2639 (UPF0591 membrane protein); CAC42_3131 (Uncharacterized protein); CAC42_7 (Uncharacterized protein); CAC42_3965 (Uncharacterized protein); CAC42_7640 (Uncharacterized protein); CAC42_5354 (tRNA_int_endo domain-containing protein); CAC42_7899 (tRNA ligase); CAC42_5601 (Uncharacterized protein); CAC42_5818 (Sen15 domain-containing protein); CAC42_2939 (Uncharacterized protein); CAC42_414 (EVE domain-containing protein) -> Mixed, incl. tRNA splicing, via endonucleolytic cleavage and ligation, and Phosphoglycerate/bisphosphoglycerate mutase, active site
CAC42_1710 (tRNA_int_end_N2 domain-containing protein); CAC42_5354 (tRNA_int_endo domain-containing protein); CAC42_7899 (tRNA ligase); CAC42_5601 (Uncharacterized protein); CAC42_5818 (Sen15 domain-containing protein) -> tRNA splicing, via endonucleolytic cleavage and ligation
CAC42_6823 (PCI domain-containing protein); CAC42_1640 (WD repeat-containing protein 21); CAC42_6875 (DNA damage-binding protein CMR1); CAC42_1631 (PCI domain-containing protein); CAC42_4400 (COP9 signalosome complex subunit 2); CAC42_7107 (26S proteasome regulatory subunit rpn-8); CAC42_3013 (CULLIN_2 domain-containing protein); CAC42_5127 (COP9 signalosome complex subunit 4); CAC42_6297 (COP9 signalosome complex subunit 5b); CAC42_5325 (CPSF_A domain-containing protein); CAC42_2407 (Uncharacterized protein) -> COP9 signalosome, and Cul4-RING E3 ubiquitin ligase complex
CAC42_8144 (Sad1-interacting factor 3); CAC42_4110 (Regulator of phospholipase D SRF1); CAC42_5164 (Protein-glutamate O-methyltransferase); CAC42_7303 (Sad1-interacting factor 2); CAC42_447 (MIOREX complex component 10) -> RMND1/Sif2-Sif3/Mrx10, DUF155, and Regulation of response to DNA damage stimulus
CAC42_2236 (Indoleamine 2,3-dioxygenase 1); CAC42_145 (Uncharacterized protein); CAC42_3011 (UPF0415 protein); CAC42_2584 (GTP-binding protein 1); CAC42_2797 (Uncharacterized protein); CAC42_522 (GTP-binding protein 2) -> Mixed, incl. GTP metabolic process, and Indoleamine 2,3-dioxygenase
CAC42_6823 (PCI domain-containing protein); CAC42_1631 (PCI domain-containing protein); CAC42_4400 (COP9 signalosome complex subunit 2); CAC42_7107 (26S proteasome regulatory subunit rpn-8); CAC42_5127 (COP9 signalosome complex subunit 4); CAC42_6297 (COP9 signalosome complex subunit 5b) -> COP9 signalosome
CAC42_6495 (4,5-DOPA dioxygenase extradiol); CAC42_6853 (Dipeptidase); CAC42_4101 (Guanylate kinase); CAC42_7127 (CAP10 domain-containing protein); CAC42_3052 (Uncharacterized protein); CAC42_3091 (Dipeptidase) -> Metallodipeptidase activity, and Xylosyltransferase activity
CAC42_3734 (Pof6 interactor protein 1); CAC42_4637 (Uncharacterized protein); CAC42_4824 (UDENN domain-containing protein); CAC42_3903 (Uncharacterized protein); CAC42_4050 (Uncharacterized protein); CAC42_2390 (Uncharacterized protein); CAC42_7764 (Transcription factor RAX1); CAC42_5737 (SnoaL-like domain-containing protein); CAC42_5849 (UPF0382 membrane protein); CAC42_5878 (7-dehydrocholesterol reductase) -> Mixed, incl. Protein of unknown function (DUF1295), and SnoaL-like domain
CAC42_3734 (Pof6 interactor protein 1); CAC42_4824 (UDENN domain-containing protein); CAC42_2390 (Uncharacterized protein); CAC42_7764 (Transcription factor RAX1); CAC42_5849 (UPF0382 membrane protein) -> Endocytic vesicle, and Tripartite DENN domain
CAC42_6671 (Uncharacterized protein); CAC42_1360 (Uncharacterized protein); CAC42_1730 (DENN domain-containing protein); CAC42_1866 (Uncharacterized protein); CAC42_1098 (Uncharacterized protein) -> Mixed, incl. uDENN domain, and T-complex 11
CAC42_3233 (Uncharacterized protein); CAC42_4108 (Uncharacterized protein); CAC42_4416 (Uncharacterized protein); CAC42_4430 (Uncharacterized protein); CAC42_2426 (Uncharacterized protein) -> Mixed, incl. Protein of unknown function DUF3602
CAC42_6462 (Uncharacterized protein); CAC42_6285 (Uncharacterized protein); CAC42_6286 (Uncharacterized protein); CAC42_7688 (Uncharacterized protein); CAC42_3447 (Uncharacterized protein) -> Glycosyltransferase 34
CAC42_1686 (Uncharacterized protein); CAC42_1994 (Fatty acid transporter protein); CAC42_2205 (DNA polymerase zeta catalytic subunit); CAC42_2226 (Uncharacterized protein); CAC42_7668 (DUF1929 domain-containing protein) -> Kelch, and Lipid import into cell
CAC42_8230 (Uncharacterized protein); CAC42_4727 (Uncharacterized protein); CAC42_7077 (Uncharacterized protein); CAC42_7141 (Uncharacterized protein); CAC42_315 (Transcription factor tau subunit sfc3) -> Protein of unknown function DUF6055, and Pectin lyase fold
CAC42_4207 (Uncharacterized protein); CAC42_5827 (Uncharacterized protein); CAC42_2837 (Uncharacterized protein); CAC42_931 (RCC1 and BTB domain-containing protein 1); CAC42_929 (Uncharacterized protein) -> Mixed, incl. Kelch motif, and Methyltransferase domain
CAC42_3243 (Uncharacterized protein); CAC42_2011 (Uncharacterized protein); CAC42_734 (Ribosomal lysine N-methyltransferase 4); CAC42_7411 (Uncharacterized protein); CAC42_3406 (Palmitoyltransferase akr1) -> Mixed, incl. Permease family, and Peptidyl-lysine monomethylation
CAC42_1428 (Ubiquitin-conjugating enzyme E2-16 kDa); CAC42_6568 (Ubiquitin-conjugating enzyme E2 35); CAC42_6608 (SUMO-conjugating enzyme ubc9); CAC42_6808 (E3 ubiquitin-protein ligase); CAC42_2353 (UBIQUITIN_CONJUGAT_2 domain-containing protein); CAC42_2355 (Ubiquitin-conjugating enzyme E2 6); CAC42_2149 (Ubiquitin-conjugating enzyme E2 8); CAC42_2201 (Uncharacterized protein); CAC42_2238 (DNA topoisomerase 2); CAC42_2331 (Ubiquitin-conjugating enzyme E2 2); CAC42_2362 (Ubiquitin-conjugating enzyme E2 2); CAC42_753 (Ubiquitin-conjugating enzyme E2-16 kDa); CAC42_726 (E3 ubiquitin protein ligase); CAC42_5483 (HECT domain-containing protein); CAC42_5484 (Rho1 guanine nucleotide exchange factor 3); CAC42_4206 (Ubiquitin-conjugating enzyme E2 6); CAC42_4211 (Ubiquitin-conjugating enzyme E2 14); CAC42_4579 (HECT domain-containing protein); CAC42_245 (Ubiquitin-conjugating enzyme E2-18 kDa); CAC42_4575 (Ubiquitin-conjugating enzyme E2 35); CAC42_4873 (HECT domain-containing protein); CAC42_7038 (Uncharacterized protein); CAC42_3095 (RING-type domain-containing protein); CAC42_7673 (E3 SUMO-protein ligase pli1); CAC42_6216 (Uncharacterized protein); CAC42_5039 (ThiF domain-containing protein); CAC42_5250 (Methylenetetrahydrofolate reductase 1); CAC42_5162 (Uncharacterized protein); CAC42_5366 (Ubiquitin-activating enzyme E1 1 isoform B); CAC42_5417 (Ubiquitin-activating enzyme E1-like); CAC42_5368 (ULP_PROTEASE domain-containing protein); CAC42_6082 (Ubiquitin-like protein pmt3/smt3); CAC42_2401 (DNA repair protein RAD5); CAC42_2458 (Ubiquitin-conjugating enzyme E2 J1); CAC42_7790 (UBIQUITIN_CONJUGAT_2 domain-containing protein); CAC42_5851 (DNA topoisomerase I); CAC42_2964 (Ubiquitin-conjugating enzyme E2-16 kDa); CAC42_2836 (Polyubiquitin); CAC42_2866 (Uncharacterized protein); CAC42_3452 (ULP_PROTEASE domain-containing protein); CAC42_1536 (RBR-type E3 ubiquitin transferase); CAC42_1611 (HECT domain-containing protein); CAC42_1589 (HECT domain-containing protein) -> Mixed, incl. Ubiquitin-like protein conjugating enzyme activity, and HECT domain
CAC42_1428 (Ubiquitin-conjugating enzyme E2-16 kDa); CAC42_6568 (Ubiquitin-conjugating enzyme E2 35); CAC42_6608 (SUMO-conjugating enzyme ubc9); CAC42_6808 (E3 ubiquitin-protein ligase); CAC42_2353 (UBIQUITIN_CONJUGAT_2 domain-containing protein); CAC42_2355 (Ubiquitin-conjugating enzyme E2 6); CAC42_2149 (Ubiquitin-conjugating enzyme E2 8); CAC42_2201 (Uncharacterized protein); CAC42_2238 (DNA topoisomerase 2); CAC42_2331 (Ubiquitin-conjugating enzyme E2 2); CAC42_2362 (Ubiquitin-conjugating enzyme E2 2); CAC42_753 (Ubiquitin-conjugating enzyme E2-16 kDa); CAC42_726 (E3 ubiquitin protein ligase); CAC42_4206 (Ubiquitin-conjugating enzyme E2 6); CAC42_4211 (Ubiquitin-conjugating enzyme E2 14); CAC42_245 (Ubiquitin-conjugating enzyme E2-18 kDa); CAC42_4575 (Ubiquitin-conjugating enzyme E2 35); CAC42_7038 (Uncharacterized protein); CAC42_3095 (RING-type domain-containing protein); CAC42_7673 (E3 SUMO-protein ligase pli1); CAC42_6216 (Uncharacterized protein); CAC42_5039 (ThiF domain-containing protein); CAC42_5250 (Methylenetetrahydrofolate reductase 1); CAC42_5162 (Uncharacterized protein); CAC42_5366 (Ubiquitin-activating enzyme E1 1 isoform B); CAC42_5417 (Ubiquitin-activating enzyme E1-like); CAC42_5368 (ULP_PROTEASE domain-containing protein); CAC42_6082 (Ubiquitin-like protein pmt3/smt3); CAC42_2401 (DNA repair protein RAD5); CAC42_2458 (Ubiquitin-conjugating enzyme E2 J1); CAC42_7790 (UBIQUITIN_CONJUGAT_2 domain-containing protein); CAC42_5851 (DNA topoisomerase I); CAC42_2964 (Ubiquitin-conjugating enzyme E2-16 kDa); CAC42_2836 (Polyubiquitin); CAC42_2866 (Uncharacterized protein); CAC42_3452 (ULP_PROTEASE domain-containing protein); CAC42_1536 (RBR-type E3 ubiquitin transferase); CAC42_1611 (HECT domain-containing protein) -> Mixed, incl. Ubiquitin-like protein conjugating enzyme activity, and Protein sumoylation
CAC42_1428 (Ubiquitin-conjugating enzyme E2-16 kDa); CAC42_6568 (Ubiquitin-conjugating enzyme E2 35); CAC42_6808 (E3 ubiquitin-protein ligase); CAC42_2353 (UBIQUITIN_CONJUGAT_2 domain-containing protein); CAC42_2355 (Ubiquitin-conjugating enzyme E2 6); CAC42_2149 (Ubiquitin-conjugating enzyme E2 8); CAC42_2201 (Uncharacterized protein); CAC42_2331 (Ubiquitin-conjugating enzyme E2 2); CAC42_2362 (Ubiquitin-conjugating enzyme E2 2); CAC42_753 (Ubiquitin-conjugating enzyme E2-16 kDa); CAC42_726 (E3 ubiquitin protein ligase); CAC42_4206 (Ubiquitin-conjugating enzyme E2 6); CAC42_4211 (Ubiquitin-conjugating enzyme E2 14); CAC42_245 (Ubiquitin-conjugating enzyme E2-18 kDa); CAC42_4575 (Ubiquitin-conjugating enzyme E2 35); CAC42_7038 (Uncharacterized protein); CAC42_3095 (RING-type domain-containing protein); CAC42_5250 (Methylenetetrahydrofolate reductase 1); CAC42_5366 (Ubiquitin-activating enzyme E1 1 isoform B); CAC42_2401 (DNA repair protein RAD5); CAC42_2458 (Ubiquitin-conjugating enzyme E2 J1); CAC42_7790 (UBIQUITIN_CONJUGAT_2 domain-containing protein); CAC42_2964 (Ubiquitin-conjugating enzyme E2-16 kDa); CAC42_2836 (Polyubiquitin); CAC42_2866 (Uncharacterized protein); CAC42_1536 (RBR-type E3 ubiquitin transferase); CAC42_1611 (HECT domain-containing protein) -> Ubiquitin conjugating enzyme activity, and Free ubiquitin chain polymerization
CAC42_1428 (Ubiquitin-conjugating enzyme E2-16 kDa); CAC42_6808 (E3 ubiquitin-protein ligase); CAC42_2353 (UBIQUITIN_CONJUGAT_2 domain-containing protein); CAC42_2355 (Ubiquitin-conjugating enzyme E2 6); CAC42_2149 (Ubiquitin-conjugating enzyme E2 8); CAC42_2201 (Uncharacterized protein); CAC42_2331 (Ubiquitin-conjugating enzyme E2 2); CAC42_2362 (Ubiquitin-conjugating enzyme E2 2); CAC42_753 (Ubiquitin-conjugating enzyme E2-16 kDa); CAC42_726 (E3 ubiquitin protein ligase); CAC42_4206 (Ubiquitin-conjugating enzyme E2 6); CAC42_4211 (Ubiquitin-conjugating enzyme E2 14); CAC42_245 (Ubiquitin-conjugating enzyme E2-18 kDa); CAC42_4575 (Ubiquitin-conjugating enzyme E2 35); CAC42_5250 (Methylenetetrahydrofolate reductase 1); CAC42_5366 (Ubiquitin-activating enzyme E1 1 isoform B); CAC42_2458 (Ubiquitin-conjugating enzyme E2 J1); CAC42_2964 (Ubiquitin-conjugating enzyme E2-16 kDa); CAC42_2836 (Polyubiquitin); CAC42_2866 (Uncharacterized protein); CAC42_1536 (RBR-type E3 ubiquitin transferase); CAC42_1611 (HECT domain-containing protein) -> Ubiquitin conjugating enzyme activity, and Histone ubiquitination
CAC42_6808 (E3 ubiquitin-protein ligase); CAC42_2353 (UBIQUITIN_CONJUGAT_2 domain-containing protein); CAC42_2331 (Ubiquitin-conjugating enzyme E2 2); CAC42_753 (Ubiquitin-conjugating enzyme E2-16 kDa); CAC42_726 (E3 ubiquitin protein ligase); CAC42_4211 (Ubiquitin-conjugating enzyme E2 14); CAC42_5366 (Ubiquitin-activating enzyme E1 1 isoform B); CAC42_2964 (Ubiquitin-conjugating enzyme E2-16 kDa); CAC42_2836 (Polyubiquitin); CAC42_2866 (Uncharacterized protein); CAC42_1536 (RBR-type E3 ubiquitin transferase); CAC42_1611 (HECT domain-containing protein) -> Ubiquitin conjugating enzyme activity, and Histone ubiquitination
CAC42_6808 (E3 ubiquitin-protein ligase); CAC42_753 (Ubiquitin-conjugating enzyme E2-16 kDa); CAC42_5366 (Ubiquitin-activating enzyme E1 1 isoform B); CAC42_2964 (Ubiquitin-conjugating enzyme E2-16 kDa); CAC42_2836 (Polyubiquitin); CAC42_1611 (HECT domain-containing protein) -> Mixed, incl. Proteasome regulatory particle binding, and Ubiquitin/SUMO-activating enzyme E1-like
CAC42_1428 (Ubiquitin-conjugating enzyme E2-16 kDa); CAC42_2149 (Ubiquitin-conjugating enzyme E2 8); CAC42_4206 (Ubiquitin-conjugating enzyme E2 6); CAC42_245 (Ubiquitin-conjugating enzyme E2-18 kDa); CAC42_2458 (Ubiquitin-conjugating enzyme E2 J1) -> Ubiquitin conjugating enzyme activity
CAC42_6568 (Ubiquitin-conjugating enzyme E2 35); CAC42_7038 (Uncharacterized protein); CAC42_3095 (RING-type domain-containing protein); CAC42_2401 (DNA repair protein RAD5); CAC42_7790 (UBIQUITIN_CONJUGAT_2 domain-containing protein) -> Free ubiquitin chain polymerization, and HIRAN domain
CAC42_6608 (SUMO-conjugating enzyme ubc9); CAC42_2238 (DNA topoisomerase 2); CAC42_7673 (E3 SUMO-protein ligase pli1); CAC42_5039 (ThiF domain-containing protein); CAC42_5162 (Uncharacterized protein); CAC42_5417 (Ubiquitin-activating enzyme E1-like); CAC42_5368 (ULP_PROTEASE domain-containing protein); CAC42_6082 (Ubiquitin-like protein pmt3/smt3); CAC42_5851 (DNA topoisomerase I); CAC42_3452 (ULP_PROTEASE domain-containing protein) -> Protein sumoylation, and Topoisomerase
CAC42_6608 (SUMO-conjugating enzyme ubc9); CAC42_7673 (E3 SUMO-protein ligase pli1); CAC42_5039 (ThiF domain-containing protein); CAC42_5417 (Ubiquitin-activating enzyme E1-like); CAC42_6082 (Ubiquitin-like protein pmt3/smt3) -> SUMO is conjugated to E1 (UBA2:SAE1), and SUMO transferase activity
CAC42_3250 (LON peptidase N-terminal domain and RING finger protein); CAC42_2352 (Uncharacterized protein); CAC42_4070 (FHA domain-containing protein); CAC42_2542 (E3 ubiquitin-protein ligase DMA2); CAC42_7368 (Uncharacterized protein); CAC42_2550 (Uncharacterized protein); CAC42_7506 (FHA domain-containing protein); CAC42_7387 (Uncharacterized protein); CAC42_5682 (60S ribosomal protein L18-A); CAC42_1015 (Uncharacterized protein); CAC42_1026 (F-box only protein 21); CAC42_417 (ZZ-type zinc finger-containing protein); CAC42_579 (Protein FMP25, mitochondrial) -> Nonhomologous End-Joining (NHEJ), and Regulator of chromosome condensation, RCC1
CAC42_3250 (LON peptidase N-terminal domain and RING finger protein); CAC42_2542 (E3 ubiquitin-protein ligase DMA2); CAC42_2550 (Uncharacterized protein); CAC42_7387 (Uncharacterized protein); CAC42_417 (ZZ-type zinc finger-containing protein); CAC42_579 (Protein FMP25, mitochondrial) -> Mixed, incl. Negative regulation of cell septum assembly, and ATP-dependent protease La (LON) substrate-binding domain
CAC42_6658 (Uncharacterized protein); CAC42_6707 (RING-type domain-containing protein); CAC42_6761 (2-methoxy-6-polyprenyl-1,4-benzoquinol methylase, mitochondrial); CAC42_6706 (RING-type domain-containing protein); CAC42_1995 (Chitin synthase regulatory factor 3); CAC42_3795 (UV excision repair protein rhp23); CAC42_2649 (Ubiquitin conjugation factor E4); CAC42_8141 (Uncharacterized protein); CAC42_776 (Derlin); CAC42_700 (Ubiquitin fusion degradation protein 1); CAC42_4200 (Ubiquitin fusion degradation protein 1); CAC42_4114 (RING-CH-type domain-containing protein); CAC42_4291 (ATPase family protein 2 protein); CAC42_4550 (FK506-binding protein); CAC42_235 (Uncharacterized protein); CAC42_4792 (AAA domain-containing protein); CAC42_6905 (RING-type domain-containing protein); CAC42_7224 (AAA domain-containing protein); CAC42_7081 (UBX domain-containing protein); CAC42_6992 (Protein sel-1 1); CAC42_3155 (TUG-UBL1 domain-containing protein); CAC42_3850 (Uncharacterized protein); CAC42_3871 (ERAD-associated E3 ubiquitin-protein ligase doa10); CAC42_3626 (PRKCSH domain-containing protein); CAC42_5109 (Uncharacterized protein); CAC42_5152 (Derlin); CAC42_5252 (AAA domain-containing protein); CAC42_6028 (Cell division control protein 48); CAC42_2456 (RING-type domain-containing protein); CAC42_7293 (Class E vacuolar protein-sorting machinery protein hse1); CAC42_7294 (LON peptidase N-terminal domain and RING finger protein); CAC42_7449 (UBX domain-containing protein); CAC42_7681 (AAA domain-containing protein); CAC42_5714 (Nuclear protein localization protein 4); CAC42_5773 (Ubiquitin homeostasis protein lub1); CAC42_5969 (UBX domain-containing protein); CAC42_3415 (Uncharacterized protein); CAC42_1020 (Uncharacterized protein); CAC42_906 (Uncharacterized protein); CAC42_399 (Protein-lysine N-methyltransferase rrg1); CAC42_526 (OTU domain-containing protein) -> Mixed, incl. ERAD pathway, and Hedgehog ligand biogenesis
CAC42_6658 (Uncharacterized protein); CAC42_6707 (RING-type domain-containing protein); CAC42_6761 (2-methoxy-6-polyprenyl-1,4-benzoquinol methylase, mitochondrial); CAC42_6706 (RING-type domain-containing protein); CAC42_1995 (Chitin synthase regulatory factor 3); CAC42_3795 (UV excision repair protein rhp23); CAC42_2649 (Ubiquitin conjugation factor E4); CAC42_8141 (Uncharacterized protein); CAC42_776 (Derlin); CAC42_700 (Ubiquitin fusion degradation protein 1); CAC42_4200 (Ubiquitin fusion degradation protein 1); CAC42_4291 (ATPase family protein 2 protein); CAC42_235 (Uncharacterized protein); CAC42_4792 (AAA domain-containing protein); CAC42_6905 (RING-type domain-containing protein); CAC42_7224 (AAA domain-containing protein); CAC42_7081 (UBX domain-containing protein); CAC42_6992 (Protein sel-1 1); CAC42_3155 (TUG-UBL1 domain-containing protein); CAC42_3850 (Uncharacterized protein); CAC42_3626 (PRKCSH domain-containing protein); CAC42_5109 (Uncharacterized protein); CAC42_5152 (Derlin); CAC42_5252 (AAA domain-containing protein); CAC42_6028 (Cell division control protein 48); CAC42_2456 (RING-type domain-containing protein); CAC42_7293 (Class E vacuolar protein-sorting machinery protein hse1); CAC42_7294 (LON peptidase N-terminal domain and RING finger protein); CAC42_7449 (UBX domain-containing protein); CAC42_7681 (AAA domain-containing protein); CAC42_5714 (Nuclear protein localization protein 4); CAC42_5773 (Ubiquitin homeostasis protein lub1); CAC42_5969 (UBX domain-containing protein); CAC42_1020 (Uncharacterized protein); CAC42_906 (Uncharacterized protein); CAC42_526 (OTU domain-containing protein) -> ERAD pathway, and Hedgehog ligand biogenesis
CAC42_6658 (Uncharacterized protein); CAC42_6707 (RING-type domain-containing protein); CAC42_6761 (2-methoxy-6-polyprenyl-1,4-benzoquinol methylase, mitochondrial); CAC42_6706 (RING-type domain-containing protein); CAC42_1995 (Chitin synthase regulatory factor 3); CAC42_3795 (UV excision repair protein rhp23); CAC42_8141 (Uncharacterized protein); CAC42_776 (Derlin); CAC42_4792 (AAA domain-containing protein); CAC42_6905 (RING-type domain-containing protein); CAC42_7224 (AAA domain-containing protein); CAC42_6992 (Protein sel-1 1); CAC42_3850 (Uncharacterized protein); CAC42_3626 (PRKCSH domain-containing protein); CAC42_5109 (Uncharacterized protein); CAC42_5152 (Derlin); CAC42_5252 (AAA domain-containing protein); CAC42_2456 (RING-type domain-containing protein); CAC42_7293 (Class E vacuolar protein-sorting machinery protein hse1); CAC42_7294 (LON peptidase N-terminal domain and RING finger protein); CAC42_1020 (Uncharacterized protein) -> Mixed, incl. Hedgehog ligand biogenesis, and Derlin
CAC42_6658 (Uncharacterized protein); CAC42_6707 (RING-type domain-containing protein); CAC42_6761 (2-methoxy-6-polyprenyl-1,4-benzoquinol methylase, mitochondrial); CAC42_6706 (RING-type domain-containing protein); CAC42_3795 (UV excision repair protein rhp23); CAC42_8141 (Uncharacterized protein); CAC42_776 (Derlin); CAC42_4792 (AAA domain-containing protein); CAC42_6905 (RING-type domain-containing protein); CAC42_7224 (AAA domain-containing protein); CAC42_6992 (Protein sel-1 1); CAC42_3850 (Uncharacterized protein); CAC42_3626 (PRKCSH domain-containing protein); CAC42_5109 (Uncharacterized protein); CAC42_5152 (Derlin); CAC42_5252 (AAA domain-containing protein) -> Mixed, incl. Hedgehog ligand biogenesis, and Derlin
CAC42_776 (Derlin); CAC42_6905 (RING-type domain-containing protein); CAC42_6992 (Protein sel-1 1); CAC42_5109 (Uncharacterized protein); CAC42_5252 (AAA domain-containing protein) -> Mixed, incl. Derlin, and ER ubiquitin ligase complex
CAC42_6658 (Uncharacterized protein); CAC42_6707 (RING-type domain-containing protein); CAC42_6761 (2-methoxy-6-polyprenyl-1,4-benzoquinol methylase, mitochondrial); CAC42_3795 (UV excision repair protein rhp23); CAC42_8141 (Uncharacterized protein); CAC42_7224 (AAA domain-containing protein); CAC42_5152 (Derlin) -> Mixed, incl. Polyubiquitin modification-dependent protein binding, and Derlin
CAC42_2649 (Ubiquitin conjugation factor E4); CAC42_700 (Ubiquitin fusion degradation protein 1); CAC42_4200 (Ubiquitin fusion degradation protein 1); CAC42_4291 (ATPase family protein 2 protein); CAC42_235 (Uncharacterized protein); CAC42_6028 (Cell division control protein 48); CAC42_5714 (Nuclear protein localization protein 4); CAC42_5773 (Ubiquitin homeostasis protein lub1); CAC42_5969 (UBX domain-containing protein); CAC42_906 (Uncharacterized protein); CAC42_526 (OTU domain-containing protein) -> KEAP1-NFE2L2 pathway, and PUL domain
CAC42_4200 (Ubiquitin fusion degradation protein 1); CAC42_235 (Uncharacterized protein); CAC42_6028 (Cell division control protein 48); CAC42_5773 (Ubiquitin homeostasis protein lub1); CAC42_526 (OTU domain-containing protein) -> VCP-NPL4-UFD1 AAA ATPase complex, and PUL domain
CAC42_3299 (Kinesin-like protein); CAC42_1365 (WD_REPEATS_REGION domain-containing protein); CAC42_6516 (Serine/threonine-protein kinase HSL1); CAC42_6840 (Uncharacterized protein); CAC42_6822 (Uncharacterized protein); CAC42_1724 (Kinesin-like protein kif7); CAC42_1735 (AA_TRNA_LIGASE_II_ALA domain-containing protein); CAC42_8216 (Anaphase-promoting complex subunit 4); CAC42_8249 (Kinesin-like protein); CAC42_8192 (DOC domain-containing protein); CAC42_677 (Spindle assembly checkpoint component mad1); CAC42_8170 (Ubiquitin-conjugating enzyme E2-20 kDa); CAC42_4097 (Kinesin-like protein); CAC42_155 (Spindle pole body component alp14); CAC42_253 (TPR_REGION domain-containing protein); CAC42_4828 (Protein stu-1); CAC42_4925 (Alpha-L-AF_C domain-containing protein); CAC42_4924 (Uncharacterized protein); CAC42_4927 (WD_REPEATS_REGION domain-containing protein); CAC42_7094 (Anucleate primary sterigmata protein A); CAC42_8103 (Rhodanese domain-containing protein); CAC42_3123 (14-3-3 protein); CAC42_8056 (Mitosis inhibitor protein kinase wee1); CAC42_3996 (Uncharacterized protein); CAC42_3889 (CULLIN_2 domain-containing protein); CAC42_4021 (Protein bimA); CAC42_3882 (Rhodanese domain-containing protein); CAC42_4048 (Mitotic spindle checkpoint component mad2); CAC42_3629 (Kinesin-like protein unc-104); CAC42_6222 (Protein arginine N-methyltransferase); CAC42_5211 (PNP_UDP_1 domain-containing protein); CAC42_5340 (WD_REPEATS_REGION domain-containing protein); CAC42_6045 (Cyclin N-terminal domain-containing protein); CAC42_6065 (Kinesin-like protein tea2); CAC42_2492 (Kinesin-like protein); CAC42_2489 (Anaphase spindle elongation protein 1); CAC42_7390 (Serine/threonine-protein kinase chk1); CAC42_7531 (ANAPC5 domain-containing protein); CAC42_7819 (G2/mitotic-specific cyclin cdc13); CAC42_7912 (Tubulin beta chain); CAC42_7959 (Tubulin alpha chain); CAC42_5512 (Uncharacterized protein); CAC42_5698 (Serine/threonine-protein kinase); CAC42_2818 (Cyclin-dependent kinases regulatory subunit); CAC42_3493 (Anaphase-promoting complex subunit cut9); CAC42_1185 (Uncharacterized protein); CAC42_930 (WD repeat-containing protein slp1); CAC42_1525 (PNP_UDP_1 domain-containing protein); CAC42_932 (14-3-3 protein); CAC42_1549 (Kinesin-like protein 6); CAC42_498 (Kinesin motor domain-containing protein); CAC42_503 (G1/S-specific cyclin CCN1); CAC42_513 (Cyclin-dependent kinase 1); CAC42_491 (Uncharacterized protein); CAC42_571 (Protein Daple) -> Mixed, incl. Kinesins, and Anaphase-promoting complex
